# Glycerolipid metabolism - Weissella ceti WS74
KEGG pathway wct00561
Organism: Weissella ceti WS74 (Prokaryotes > Bacteria > Bacilli > Weissella)
The steps and any description are KEGG's general ones. This genome's genes are matched to them by orthology.
Class: Metabolism > Lipid metabolism

Reactions:
1-Acyl-sn-glycerol 3-phosphate => Phosphatidate. Phosphatidate + CoA <=> 1-Acyl-sn-glycerol 3-phosphate + Acyl-CoA (R02241, EC 2.3.1.51). Catalysed by 1-acyl-sn-glycerol-3-phosphate acyltransferase: WS74_0764.
Glycerol => sn-Glycerol 3-phosphate. ATP + Glycerol <=> ADP + sn-Glycerol 3-phosphate (R00847, EC 2.7.1.30). Catalysed by glycerol kinase: WS74_0042, WS74_0344, WS74_0740.
Acyl phosphate + sn-Glycerol 3-phosphate => 1-Acyl-sn-glycerol 3-phosphate. Acyl phosphate + sn-Glycerol 3-phosphate <=> 1-Acyl-sn-glycerol 3-phosphate + Orthophosphate (R12241, EC 2.3.1.275). Catalysed by acyl phosphate:glycerol-3-phosphate acyltransferase: WS74_0459.
1,2-Diacyl-sn-glycerol => Phosphatidate. ATP + 1,2-Diacyl-sn-glycerol <=> ADP + Phosphatidate (R02240, EC 2.7.1.107). Catalysed by diacylglycerol kinase (ATP): WS74_0880.
Diglucosyldiacylglycerol => Glycerophosphoglycoglycerolipid. Phosphatidylglycerol + Diglucosyldiacylglycerol <=> 1,2-Diacyl-sn-glycerol + Glycerophosphoglycoglycerolipid (R05081, EC 2.7.8.20). Catalysed by lipoteichoic acid synthase: WS74_0008, WS74_0222.
1,2-Diacyl-sn-glycerol => 1,2-Diacyl-3-alpha-D-glucosyl-sn-glycerol. UDP-glucose + 1,2-Diacyl-sn-glycerol <=> UDP + 1,2-Diacyl-3-alpha-D-glucosyl-sn-glycerol (R10850, EC 2.4.1.337). Catalysed by 1,2-diacylglycerol 3-alpha-glucosyltransferase: WS74_0219.
alpha-Kojibiosyldiacylglycerol => Glycerophosphoglycoglycerolipid. Phosphatidylglycerol + alpha-Kojibiosyldiacylglycerol <=> 1,2-Diacyl-sn-glycerol + Glycerophosphoglycoglycerolipid (R10849, EC 2.7.8.20). Catalysed by lipoteichoic acid synthase: WS74_0008, WS74_0222.
Acyl-[acyl-carrier protein] => Acyl phosphate. Acyl-[acyl-carrier protein] + Orthophosphate <=> Acyl phosphate + Acyl-carrier protein (R12240, EC 2.3.1.274). Catalysed by phosphate acyltransferase: WS74_0331.

Compounds on the reference map, across all species:
UDP-glucose; Acyl-CoA; sn-Glycerol 3-phosphate; D-Glucose 1-phosphate; Glycerone phosphate; Glycerol; Fatty acid; Acyl-[acyl-carrier protein]; Glycerone; 3-Phospho-D-glycerate; D-Glycerate; Phosphatidate; Triacylglycerol; D-Glyceraldehyde; 2-Phospho-D-glycerate; 1,2-Diacyl-sn-glycerol; 1-Acyl-sn-glycerol 3-phosphate; 3-Hydroxypropanal; 1-Acylglycerol; Acyl phosphate; Propane-1,3-diol; 1,2-Diacyl-3-beta-D-galactosyl-sn-glycerol; 3-D-Glucosyl-1,2-diacylglycerol; 2-Acyl-3-O-(beta-D-galactosyl)-sn-glycerol; 1,2-Diacyl-3-[3-(alpha-D-N-acetylneuraminyl)-beta-D-galactosyl]-sn-glycerol; 3-beta-D-Galactosyl-sn-glycerol; Digalactosyl-diacylglycerol; Acyl1-monogalactosyl-diacylglycerol; Diglucosyldiacylglycerol; Glycerophosphoglycoglycerolipid; Lipoteichoic acid; 1,2-Diacyl-3-alpha-D-glucosyl-sn-glycerol; alpha-Kojibiosyldiacylglycerol; UDP-6-sulfoquinovose; Sulfoquinovosyldiacylglycerol; Glycerophosphoglycoglycerolipid; Lipoteichoic acid; 1,2-Diacyl-3-O-[beta-D-galactosyl-(1->6)-beta-D-galactosyl]-sn-glycerol

Related pathways:
Glycolysis / Gluconeogenesis; Fatty acid degradation; Glycerophospholipid metabolism
